L-isoleucine biosynthesis in Roseovarius pacificus

Class: Amino-acid biosynthesis. Proteins placed by automatic annotation (unreviewed entries).

Sub-pathway: 2-oxobutanoate from L-threonine
Step 1 of 1: threonine ammonia-lyase (EC 4.3.1.19). Genes: ilvA (SAMN05444398_106137, A0A1M7E0N8)
  L-threonine = 2-oxobutanoate + NH4(+) [RHEA:22108]

Sub-pathway: 2-oxobutanoate from pyruvate
Step 1 of 3: (R)-citramalate synthase (EC 2.3.3.21). Genes: SAMN05444398_107140 (A0A1M7EMZ2)
  pyruvate + acetyl-CoA + H2O = (3R)-citramalate + CoA + H(+) [RHEA:19045]

Sub-pathway: L-isoleucine from 2-oxobutanoate
Step 1 of 4: acetolactate synthase (EC 2.2.1.6). Genes: SAMN05444398_101292 (A0A1M6X5P6), SAMN05444398_101293 (A0A1M6X5S7)
  2 pyruvate + H(+) = (2S)-2-acetolactate + CO2 [RHEA:25249]
Step 2 of 4: ketol-acid reductoisomerase (NADP(+)) (EC 1.1.1.86); ketol-acid reductoisomerase [NAD(P)(+)] (EC 1.1.1.383). Genes: ilvC (SAMN05444398_101668, A0A1M6Y2V2)
  (2R)-2,3-dihydroxy-3-methylbutanoate + NADP(+) = (2S)-2-acetolactate + NADPH + H(+) [RHEA:22068]
  (2R,3R)-2,3-dihydroxy-3-methylpentanoate + NADP(+) = (S)-2-ethyl-2-hydroxy-3-oxobutanoate + NADPH + H(+) [RHEA:13493]
Step 3 of 4: dihydroxy-acid dehydratase (EC 4.2.1.9). Genes: ilvD (SAMN05444398_104151, A0A1M7C8K9)
  (2R)-2,3-dihydroxy-3-methylbutanoate = 3-methyl-2-oxobutanoate + H2O [RHEA:24809]
  (2R,3R)-2,3-dihydroxy-3-methylpentanoate = (S)-3-methyl-2-oxopentanoate + H2O [RHEA:27694]
Step 4 of 4: branched-chain-amino-acid transaminase (EC 2.6.1.42). Genes: ilvE (SAMN05444398_10633, A0A1M7DT02)
  L-isoleucine + 2-oxoglutarate = (S)-3-methyl-2-oxopentanoate + L-glutamate [RHEA:24801]
  L-valine + 2-oxoglutarate = 3-methyl-2-oxobutanoate + L-glutamate [RHEA:24813]
  L-leucine + 2-oxoglutarate = 4-methyl-2-oxopentanoate + L-glutamate [RHEA:18321]
